Mycolic acid biosynthesis - Burkholderia latens
KEGG pathway blat00074
Organism: Burkholderia latens (Prokaryotes > Bacteria > Betaproteobacteria > Burkholderia)
Projected from a reference pathway through KEGG orthologs, so not all of it need apply to this organism.
Class: Metabolism > Lipid metabolism

Reactions
  Malonyl-CoA + Acyl-carrier protein => Malonyl-[acyl-carrier protein]. Malonyl-CoA + Acyl-carrier protein <=> CoA + Malonyl-[acyl-carrier protein] (R01626, EC 2.3.1.39). Catalysed by [acyl-carrier-protein] S-malonyltransferase: WK25_05325, WK25_06370.
  Apo-[acyl-carrier protein] => Acyl-carrier protein. CoA + Apo-[acyl-carrier protein] <=> Adenosine 3',5'-bisphosphate + Acyl-carrier protein (R01625, EC 2.7.8.7). Catalysed by holo-[acyl-carrier protein] synthase: WK25_05405.

Other genes on the map
  WK25_05335: acyl carrier protein [K02078]
